# Amino acid metabolism > biosynthesis > shikimate family > phenylalanine and tyrosine > prephenate aminotransferase (PPA-AT)

Organism: Brachypodium distachyon
Source: MapMan bin assignment (PLAZA 5.0)

Genes assigned to this bin (2):
- LOC100840215 (bifunctional aspartate aminotransferase and glutamate/aspartate-prephenate aminotransferase)
- LOC100830498 (bifunctional aspartate aminotransferase and glutamate/aspartate-prephenate aminotransferase)

Identifier: 4.1.5.2.2
Parent bin: Amino acid metabolism > biosynthesis > shikimate family > phenylalanine and tyrosine
